Pathway: Efferocytosis - Xanthomonas vesicatoria
KEGG pathway xve04148
Organism: Xanthomonas vesicatoria (Prokaryotes > Bacteria > other Gammaproteobacteria > Xanthomonas)
Genes are placed on KEGG's reference pathway by orthology. The organism may not use every step.
Class: Cellular Processes > Transport and catabolism

Genes
  BJD12_10765: arginase [K01476; EC 3.5.3.1]
  BJD12_03230: ubiquinol-cytochrome c reductase iron-sulfur subunit [K00411; EC 7.1.1.8]
